Myo-inositol degradation into D-glucuronate in Byssothecium circinans

Class: Polyol metabolism. Proteins placed by automatic annotation (unreviewed entries).

Sub-pathway: D-glucuronate from myo-inositol
Step 1 of 1: inositol oxygenase (EC 1.13.99.1). Genes: CC80DRAFT_540990 (A0A6A5T870)
  myo-inositol + O2 = D-glucuronate + H2O + H(+) [RHEA:23696]
